Organism: Glycine max
Source: MapMan bin assignment (MapMan store resource 533)

Genes assigned to this bin (2):
- LOC100788308 (probable starch synthase 4, chloroplastic/amyloplastic)
- LOC100804775 (probable starch synthase 4, chloroplastic/amyloplastic)

MapMan bin: Carbohydrate metabolism > starch metabolism > biosynthesis > starch synthase activities > starch synthase (SSIV)
Identifier: 3.2.2.4.4
Parent bin: Carbohydrate metabolism > starch metabolism > biosynthesis > starch synthase activities
